very long chain fatty acid biosynthesis II

Organism: Beta vulgaris subsp. vulgaris
Source: SugarbeetCyc enzyme list, placed on PMN pathways by enzyme name (computationally predicted pathway/genome database)

Reactions in order:
1. stearoyl-CoA + malonyl-CoA + H+ => 3-oxoicosanoyl-CoA + CO2 + coenzyme A (EC 2.3.1.199; RXN-13294)
   no enzyme is linked to this step in the database
2. 3-oxoicosanoyl-CoA + NADPH + H+ => (3R)-3-hydroxy-arachidoyl-CoA + NADP+ (EC 1.1.1.330; RXN-13298)
   no enzyme is linked to this step in the database
3. (3R)-3-hydroxy-arachidoyl-CoA => trans-arachido-2-enoyl-CoA + H2O (EC 4.2.1.134; RXN-13302)
   enzyme: 3-hydroxy-arachidoyl-CoA dehydratase, encoded by BV6_133690_DRYS
4. trans-arachido-2-enoyl-CoA + NADPH + H+ => arachidoyl-CoA + NADP+ (EC 1.3.1.93; RXN-13306)
   no enzyme is linked to this step in the database
5. arachidoyl-CoA + malonyl-CoA + H+ => 3-oxo-behenoyl-CoA + CO2 + coenzyme A (EC 2.3.1.199; RXN-13295)
   no enzyme is linked to this step in the database
6. 3-oxo-behenoyl-CoA + NADPH + H+ => (3R)-3-hydroxy-behenoyl-CoA + NADP+ (EC 1.1.1.330; RXN-13299)
   no enzyme is linked to this step in the database
7. (3R)-3-hydroxy-behenoyl-CoA => trans-docos-2-enoyl-CoA + H2O (EC 4.2.1.134; RXN-13303)
   enzyme: 3-hydroxy-behenoyl-CoA dehydratase, encoded by BV6_133690_DRYS
8. trans-docos-2-enoyl-CoA + NADPH + H+ => docosanoyl-CoA + NADP+ (EC 1.3.1.93; RXN-13307)
   no enzyme is linked to this step in the database
9. docosanoyl-CoA + malonyl-CoA + H+ => 3-oxo-lignoceroyl-CoA + CO2 + coenzyme A (EC 2.3.1.199; RXN-13297)
   no enzyme is linked to this step in the database
10. 3-oxo-lignoceroyl-CoA + NADPH + H+ => (3R)-3-hydroxy-lignoceroyl-CoA + NADP+ (EC 1.1.1.330; RXN-13300)
   no enzyme is linked to this step in the database
11. (3R)-3-hydroxy-lignoceroyl-CoA => trans-lignocer-2-enoyl-CoA + H2O (EC 4.2.1.134; RXN-13304)
   enzyme: 3-hydroxy-lignoceroyl-CoA dehydratase, encoded by BV6_133690_DRYS
12. trans-lignocer-2-enoyl-CoA + NADPH + H+ => lignoceroyl-CoA + NADP+ (EC 1.3.1.93; RXN-13308)
   no enzyme is linked to this step in the database
13. lignoceroyl-CoA + malonyl-CoA + H+ => 3-oxo-cerotoyl-CoA + CO2 + coenzyme A (EC 2.3.1.199; RXN-13296)
   no enzyme is linked to this step in the database
14. 3-oxo-cerotoyl-CoA + NADPH + H+ => (3R)-3-hydroxy-cerotoyl-CoA + NADP+ (EC 1.1.1.330; RXN-13301)
   no enzyme is linked to this step in the database
15. (3R)-3-hydroxy-cerotoyl-CoA => trans-cerot-2-enoyl-CoA + H2O (EC 4.2.1.134; RXN-13305)
   enzyme: 3-hydroxy-cerotoyl-CoA dehydratase, encoded by BV6_133690_DRYS
16. trans-cerot-2-enoyl-CoA + NADPH + H+ => cerotoyl-CoA + NADP+ (EC 1.3.1.93; RXN-13309)
   no enzyme is linked to this step in the database

Genes (1): BV6_133690_DRYS

Identifier: PWY-7036
Synonyms: cerotate biosynthesis; hexacosanoate biosynthesis
Pathway class: Fatty Acid Biosynthesis
Linked pathways: stearoyl-CoA -> stearate biosynthesis; cerotoyl-CoA -> sphingolipid biosynthesis (yeast)
Evidence in the reference record: computational

Summary (from the reference record of this pathway):
General Background Fatty acids are carboxylic acids with a long unbranched aliphatic tail. Even though fatty acids derived from natural fats and oils are usually at least 8 carbon atoms long, carboxylic acids as short as n-butanoate (4 carbon atoms) are considered to be fatty acids. Fatty acids are often classified into four groups by their lengths: Short-chain fatty acids (SCFA) are fatty acids with aliphatic tails of fewer than six carbons. Medium-chain fatty acids (MCFA) are fatty acids with aliphatic tails of 6-12 carbons. Long-chain fatty acids (LCFA) are fatty acids with aliphatic tails of 13-21 carbons. Very-long-chain fatty acids (VLCFA) are fatty acids with aliphatic tails of 22 carbons or longer. Very-long-chain fatty acids are components of eukaryotic cells and are involved in many different physiological functions in different organisms. They are abundant in some tissues, for example as constituents of myelin in the brain or of storage triacylglycerols in plant seeds, and are components of plant cuticular waxes [PMID 14581464] (see cuticular wax biosynthesis), of sphingolipids [PMID 16730802], and of the lipid barrier of the skin. They are also involved in the pathways for protein trafficking and for the synthesis of the glycosylphostphatidylinositol (GPI) lipid anchor [PMID 16980694]. About This Pathway VLCFAs are synthesized in eukaryotes in the endoplasmic reticulum (ER) by a membrane-bound enzyme complex known as the elongase [PMID 10907783]. This complex catalyzes the sequential additions of C2 moieties from malonyl-CoA to preformed C18 acyl groups derived from the de novo fatty acid biosynthesis pathway. Each elongation cycle is composed of 4 reactions: condensation of a long-chain acyl-CoA and malonyl-CoA to form a 3-oxoacyl-CoA, reduction to a 3-hydroxyacyl-CoA, dehydration to a trans-2-enoyl-CoA, and a final reduction to yield a chain-elongated fatty acyl-CoA [PMID 16950653, 16564093]. While the reactions catalyzed by the elongase are similar to those of de novo fatty acid biosynthesis (see palmitate biosynthesis I (animals) and palmitate biosynthesis II (bacteria and plants)), there are several differences between the elongase complex and the fatty acid synthase (FAS) complex. In animals and yeast all of the functions of FAS are present in either one (mammals) or two (yeast) large multidomain subunits (see human fatty acid synthase and yeast fatty acid synthase). The elongase, on the other hand, is composed of four enzymes that catalyze independent reactions, similarly to the bacterial/plants FAS systems. In addition, the elongase always utilizes malonyl-CoA as the C2 donor unit, while FAS uses either malonyl-CoA (in yeast and animals) or amlonyl-[acp] in bacteria and plants. The elongase accepts long-chain fatty acids [usually palmitate(C16) or stearate (C18)] made by the cytosolic fatty acid synthase complex, and produces arachidate (C20), behenate (C22), lignocerate (C24), cerotate (26) or even longer acids. The four enzymes that form the elongase complex are very-long-chain 3-oxoacyl-CoA synthase or condensing enzyme [PMID 11341960], very-long-chain 3-oxoacyl-CoA reductase, very-long-chain 3-hydroxyacyl-CoA dehydratase and very-long-chain enoyl-CoA reductase. While only one enzyme catalyzes each of the last three reactions of the cycle (respectively), the first step (the condensation of the 2 carbons from malonyl-CoA to the nascent acyl-CoA) is catalyzed by several different enzymes, each of which has a different preference for its substrates (for example, in yeast both the ELO2 and ELO3 genes encode condensing enzymes that participate in the elongase complex). These enzymes, which are also the rate-limiting step in the cycle, thus determine the length of the final acyl-CoA produced by the complex they participate in [PMID 11113186].
